A KEGG organism pathway
Organism: Erwinia tracheiphila (Prokaryotes > Bacteria > Enterobacteria > Erwinia)
Projected from a reference pathway through KEGG orthologs, so not all of it need apply to this organism.
Only part of this genome's gene assignments is listed here.

## Reactions
  (R)-2-Hydroxyglutarate <=> 2-Oxoglutarate (R13036, EC 1.1.-.-). Catalysed by (R)-2-hydroxyglutarate dehydrogenase: LU633_14220.
  [Dihydrolipoyllysine-residue succinyltransferase] S-glutaryldihydrolipoyllysine => Glutaryl-CoA. Glutaryl-CoA + Enzyme N6-(dihydrolipoyl)lysine <=> CoA + [Dihydrolipoyllysine-residue succinyltransferase] S-glutaryldihydrolipoyllysine (R02571, EC 2.3.1.61). Catalysed by 2-oxoglutarate dehydrogenase E2 component (dihydrolipoamide succinyltransferase): odhB (LU633_08980).
  Enzyme N6-(dihydrolipoyl)lysine => Enzyme N6-(lipoyl)lysine. Enzyme N6-(dihydrolipoyl)lysine + NAD+ <=> Enzyme N6-(lipoyl)lysine + NADH + H+ (R07618, EC 1.8.1.4). Catalysed by dihydrolipoyl dehydrogenase: lpdA (LU633_20815).

The pathway described above: Lysine degradation - Erwinia tracheiphila
KEGG pathway etp00310
Class: Metabolism > Amino acid metabolism
